2582419.3 (emmamglass/ProbioticsAndWomensHealth): Nitrogen metabolism
Organism: Dialister hominis
6 reactions and 7 genes.
The model file names no subsystems; reactions are grouped by the subsystem or pathway that their identifiers have in BiGG, VMH, KEGG or MetaCyc, so a group may be only a fragment of its pathway.
The model names genes by KEGG entries, such as dho:Dia5BBH33_06940. These are probably homologs, not this organism's own genes.

- Ethylnitronate + O2 + H+ + FMNH2 <=> Nitrite + H2O + FMN + Acetaldehyde in the cytosol. ethylnitronate:oxygen 2-oxidoreductase (nitrite-forming) (EC 1.13.12.16), encoded by dho:Dia5BBH33_06940.
- 2 H2O + NH3 + 6 Oxidizedferredoxin <=> 7 H+ + Nitrite + 6 Reducedferredoxin in the cytosol. Ammonia:ferredoxin oxidoreductase (EC 1.7.7.1), no gene assigned.
- N2 + 8 Reducedferredoxin + 16 H2O + 16 ATP <=> 8 Oxidizedferredoxin + H2 + 16 ADP + 16 Phosphate + 2 NH3 + 6 H+ in the cytosol. reduced ferredoxin:dinitrogen oxidoreductase (ATP-hydrolysing) (EC 1.18.6.1), encoded by rpe:RPE_3190.
- R-CN + 2 H2O <=> Carboxylic acid + NH3 in the cytosol. Nitrile aminohydrolase (EC 3.5.5.1, 3.5.5.2, 3.5.5.5), encoded by dho:Dia5BBH33_04890.
- Carbamate + ATP <=> ADP + Carbamoylphosphate in the cytosol. ATP:carbamate phosphotransferase (EC 2.7.2.2), encoded by haxi:HAALTHF_04080n or dho:Dia5BBH33_11800 or dho:Dia5BBH33_11810.
- Hydroxylamine + NADH + 2 H+ => H2O + NAD + NH3 in the cytosol. Hydroxylamine Reductase (Nadh) (EC 1.7.1.10, 1.7.99.1), encoded by bpro:PMF13cell1_00517.